Vradi08g22550 targets
Vigna radiata, PlantRegMap

Method: promoter scan with the factor's binding motif, no further support

Genes with the motif in their promoter (106):
Vradi0007s01190, Vradi0007s01940, Vradi0043s00090, Vradi0086s00510, Vradi0131s00120, Vradi0158s00430, Vradi0160s00040, Vradi0161s00440, Vradi0183s00220, Vradi01g02760, Vradi01g03760, Vradi01g04230, Vradi01g07960, Vradi01g08420, Vradi01g11340, Vradi0267s00010, Vradi0268s00010, Vradi0271s00060, Vradi0273s00050, Vradi0281s00090, Vradi0289s00010, Vradi0292s00170, Vradi02g02210, Vradi02g02280, Vradi02g02380,
Vradi02g06010, Vradi02g10080, Vradi0374s00030, Vradi03g00650, Vradi03g04810, Vradi03g05820, Vradi03g08880, Vradi03g09510, Vradi0471s00020, Vradi04g01760, Vradi04g02430, Vradi04g03850, Vradi04g05050, Vradi04g09370, Vradi04g09900, Vradi0517s00020, Vradi05g04820, Vradi05g05070, Vradi05g10320, Vradi05g12940, Vradi05g13570, Vradi05g15300, Vradi05g15490, Vradi05g15590, Vradi05g17750,
Vradi05g20440, Vradi05g20750, Vradi05g23290, Vradi06g03440, Vradi06g05120, Vradi06g06580, Vradi06g12300, Vradi06g12990, Vradi06g13620, Vradi07g08370, Vradi07g08490, Vradi07g09310, Vradi07g10310, Vradi07g12640, Vradi07g14260, Vradi07g18380, Vradi07g19520, Vradi07g19620, Vradi07g19630, Vradi07g19810, Vradi07g20020, Vradi07g20450, Vradi07g21830, Vradi07g22360, Vradi07g23230,
Vradi07g23340, Vradi07g25110, Vradi07g28050, Vradi07g30520, Vradi08g08600, Vradi08g10210, Vradi08g11840, Vradi08g12230, Vradi08g13380, Vradi08g14980, Vradi08g17010, Vradi08g18300, Vradi08g21100, Vradi08g22580, Vradi08g23360, Vradi09g01540, Vradi09g01680, Vradi09g02610, Vradi09g03910, Vradi09g08470, Vradi10g01660, Vradi10g08800, Vradi10g09670, Vradi10g09750, Vradi10g11470,
Vradi10g12580, Vradi11g05970, Vradi11g07050, Vradi11g08950, Vradi11g10470, Vradi11g10860
